Pathway: Mismatch repair - Terricaulis silvestris
KEGG pathway tsv03430
Organism: Terricaulis silvestris (Prokaryotes > Bacteria > Alphaproteobacteria > Terricaulis)
The steps and any description are KEGG's general ones. This genome's genes are matched to them by orthology.
Class: Genetic Information Processing > Replication and repair

DNA mismatch repair (MMR) is a highly conserved biological pathway that plays a key role in maintaining genomic stability. MMR corrects DNA mismatches generated during DNA replication, thereby preventing mutations from becoming permanent in dividing cells. MMR also suppresses homologous recombination and was recently shown to play a role in DNA damage signaling. Defects in MMR are associated with genome-wide instability, predisposition to certain types of cancer including HNPCC, resistance to certain chemotherapeutic agents, and abnormalities in meiosis and sterility in mammalian systems. The Escherichia coli MMR pathway has been extensively studied and is well characterized. In E. coli, the mismatch-activated MutS-MutL-ATP complex licenses MutH to incise the nearest unmethylated GATC sequence. UvrD and an exonuclease generate a gap. This gap is filled by pol III and DNA ligase. The GATC sites are then methylated by Dam. Several human MMR proteins have been identified based on their homology to E. coli MMR proteins. These include human homologs of MutS and MutL. Although E. coli MutS and MutL proteins are homodimers, human MutS and MutL homologs are heterodimers. The role of hemimethylated dGATC sites as a signal for strand discrimination is not conserved from E. coli to human. Human MMR is presumed to be nick-directed in vivo, and is thought to discriminate daughter and template strands using a strand-specific nick.

Genes
* mutS (DSM104635_03831): DNA mismatch repair protein MutS [K03555]
* mutL (DSM104635_01124): DNA mismatch repair protein MutL [K03572]
* uvrD (DSM104635_02785): DNA helicase II [K03657; EC 5.6.2.4]
* pcrA (DSM104635_03680): ATP-dependent DNA helicase PcrA [K03657; EC 5.6.2.4]
* xseA (DSM104635_01303): Exodeoxyribonuclease 7 large subunit [K03601; EC 3.1.11.6]
* xseB (DSM104635_01405): Exodeoxyribonuclease 7 small subunit [K03602; EC 3.1.11.6]
* recJ (DSM104635_02110): Single-stranded-DNA-specific exonuclease RecJ [K07462; EC 3.1.-.-]
* ssb (DSM104635_02190): Helix-destabilizing protein [K03111]
* dnaE1 (DSM104635_02061): DNA polymerase III subunit alpha [K02337; EC 2.7.7.7]
* dnaN (DSM104635_00002): DNA polymerase III subunit beta [K02338; EC 2.7.7.7]
* dnaX_1 (DSM104635_01236): DNA polymerase III subunit tau [K02343; EC 2.7.7.7]
* DSM104635_03906: DNA polymerase III subunit delta [K02340; EC 2.7.7.7]
* dnaX_2 (DSM104635_01976): DNA polymerase III subunit tau [K02341; EC 2.7.7.7]
* dnaQ (DSM104635_03878): DNA polymerase III subunit epsilon [K02342; EC 2.7.7.7]
* DSM104635_02304: DNA polymerase III subunit chi [K02339; EC 2.7.7.7]
* ligA (DSM104635_02793): DNA ligase [K01972; EC 6.5.1.2]
